A KEGG organism pathway
Organism: Enterococcus dispar (Prokaryotes > Bacteria > Bacilli > Enterococcus)
The steps and any description are KEGG's general ones. This genome's genes are matched to them by orthology.

[Reactions]
* Acetoacetyl-CoA + Acetyl-CoA => (S)-3-Hydroxy-3-methylglutaryl-CoA. (S)-3-Hydroxy-3-methylglutaryl-CoA + CoA <=> Acetyl-CoA + H2O + Acetoacetyl-CoA (R01978, EC 2.3.3.10). Catalysed by hydroxymethylglutaryl-CoA synthase: PML78_12890.
* L-Glutamate => 4-Aminobutanoate. L-Glutamate <=> 4-Aminobutanoate + CO2 (R00261, EC 4.1.1.15). Catalysed by glutamate decarboxylase: PML78_05910.
* Pyruvate => Acetyl-CoA. Acetyl-CoA + Formate <=> CoA + Pyruvate (R00212, EC 2.3.1.54). Catalysed by formate C-acetyltransferase: pflB (PML78_04350), pflB (PML78_13015).
* Pyruvate => (S)-2-Acetolactate. (S)-2-Acetolactate + CO2 <=> 2 Pyruvate (R00226, EC 2.2.1.6). Catalysed by acetolactate synthase I/II/III large subunit: alsS (PML78_00935), ilvB (PML78_02510); acetolactate synthase I/III small subunit: ilvN (PML78_02505).
* (S)-2-Acetolactate => (R)-Acetoin. (S)-2-Acetolactate <=> (R)-Acetoin + CO2 (R02948, EC 4.1.1.5). Catalysed by acetolactate decarboxylase: budA (PML78_00940).
* Pyruvate => Acetyl-CoA. 2 Reduced ferredoxin + Acetyl-CoA + CO2 + 2 H+ <=> 2 Oxidized ferredoxin + Pyruvate + CoA (R01196, EC 1.2.7.1). Catalysed by pyruvate-ferredoxin/flavodoxin oxidoreductase: nifJ (PML78_01785).
* Butanal => Butanoyl-CoA. Butanal + CoA + NAD+ <=> Butanoyl-CoA + NADH + H+ (R01172, EC 1.2.1.10). Catalysed by acetaldehyde dehydrogenase (acetylating): PML78_10240; acetaldehyde dehydrogenase / alcohol dehydrogenase: adhE (PML78_09975).
* Glutaconyl-1-CoA => Crotonoyl-CoA. Glutaconyl-1-CoA <=> Crotonoyl-CoA + CO2 (R03028, EC 1.3.8.6, 7.2.4.5). Catalysed by carboxybiotin decarboxylase: PML78_09410, PML78_13140; glutaconyl-CoA/methylmalonyl-CoA decarboxylase subunit gamma: PML78_09405, PML78_09795.

Name of this pathway: Butanoate metabolism - Enterococcus dispar
KEGG pathway eds00650
Class: Metabolism > Carbohydrate metabolism
